Tetrahydrofolate biosynthesis in Sphingomonas parva (ex Maeng et al. 2020)

Class: Cofactor biosynthesis. Proteins placed by automatic annotation (unreviewed entries).

Sub-pathway: 7,8-dihydrofolate from 2-amino-4-hydroxy-6-hydroxymethyl-7,8-dihydropteridine diphosphate and 4-aminobenzoate
Step 2 of 2: tetrahydrofolate synthase (EC 6.3.2.17); dihydrofolate synthase (EC 6.3.2.12). Genes: E2493_19700 (A0A4Y8ZN26)
  (6S)-5,6,7,8-tetrahydrofolyl-(gamma-L-Glu)(n) + L-glutamate + ATP = (6S)-5,6,7,8-tetrahydrofolyl-(gamma-L-Glu)(n+1) + ADP + phosphate + H(+) [RHEA:10580]
  7,8-dihydropteroate + L-glutamate + ATP = 7,8-dihydrofolate + ADP + phosphate + H(+) [RHEA:23584]
  (6R)-5,10-methylenetetrahydrofolyl-(gamma-L-Glu)(n) + L-glutamate + ATP = (6R)-5,10-methylenetetrahydrofolyl-(gamma-L-Glu)(n+1) + ADP + phosphate + H(+) [RHEA:51912]
  10-formyltetrahydrofolyl-(gamma-L-Glu)(n) + L-glutamate + ATP = 10-formyltetrahydrofolyl-(gamma-L-Glu)(n+1) + ADP + phosphate + H(+) [RHEA:51904]

Sub-pathway: 5,6,7,8-tetrahydrofolate from 7,8-dihydrofolate
Step 1 of 1: dihydrofolate reductase (EC 1.5.1.3). Genes: E2493_17745 (A0A4Y8ZLM2)
  (6S)-5,6,7,8-tetrahydrofolate + NADP(+) = 7,8-dihydrofolate + NADPH + H(+) [RHEA:15009]

Not placed at a step:
Other members. Genes: folK (E2493_12915, A0A4Y8ZPF0)
